A KEGG organism pathway
Organism: Micromonas pusilla (Eukaryotes > Plants > Green algae > Mamiellophyceae)
Projected from a reference pathway through KEGG orthologs, so not all of it need apply to this organism.

Reaction sequence 1:
1) L-Glutamate => L-Glutamyl-tRNA(Glu). tRNA(Glu) + L-Glutamate + ATP <=> L-Glutamyl-tRNA(Glu) + Diphosphate + AMP (R05578, EC 6.1.1.17). Catalysed by glutamyl-tRNA synthetase: MICPUCDRAFT_21054, GLURS1 (MICPUCDRAFT_64448).
2) L-Glutamyl-tRNA(Glu) => (S)-4-Amino-5-oxopentanoate. L-Glutamyl-tRNA(Glu) + NADPH + H+ <=> (S)-4-Amino-5-oxopentanoate + tRNA(Glu) + NADP+ (R04109, EC 1.2.1.70). Catalysed by glutamyl-tRNA reductase: HEMA (MICPUCDRAFT_48234).
3) (S)-4-Amino-5-oxopentanoate => 5-Aminolevulinate. 5-Aminolevulinate <=> (S)-4-Amino-5-oxopentanoate (R02272, EC 5.4.3.8). Catalysed by glutamate-1-semialdehyde 2,1-aminomutase: HEML (MICPUCDRAFT_29561).
4) 5-Aminolevulinate => Porphobilinogen. 2 5-Aminolevulinate <=> Porphobilinogen + 2 H2O (R00036, EC 4.2.1.24). Catalysed by porphobilinogen synthase: HEMB (MICPUCDRAFT_45299).
5) Porphobilinogen => Hydroxymethylbilane. 4 Porphobilinogen + H2O <=> Hydroxymethylbilane + 4 Ammonia (R00084, EC 2.5.1.61). Catalysed by hydroxymethylbilane synthase: HEMC (MICPUCDRAFT_31842).
6) Hydroxymethylbilane => Uroporphyrinogen III. Hydroxymethylbilane <=> Uroporphyrinogen III + H2O (R03165, EC 4.2.1.75). Catalysed by uroporphyrinogen-III synthase: HEMD (MICPUCDRAFT_50233).
7) Uroporphyrinogen III => Coproporphyrinogen III. Uroporphyrinogen III <=> Coproporphyrinogen III + 4 CO2 (R03197, EC 4.1.1.37). Catalysed by uroporphyrinogen decarboxylase: HEME2 (MICPUCDRAFT_23171), HEME1 (MICPUCDRAFT_49908), HEME4 (MICPUCDRAFT_64427).
8) Coproporphyrinogen III => Protoporphyrinogen IX. Coproporphyrinogen III + Oxygen <=> Protoporphyrinogen IX + 2 CO2 + 2 H2O (R03220, EC 1.3.3.3). Catalysed by coproporphyrinogen III oxidase: MICPUCDRAFT_23563, HEMF (MICPUCDRAFT_52031).
9) Protoporphyrinogen IX => Protoporphyrin. Protoporphyrinogen IX + 3 Oxygen <=> Protoporphyrin + 3 Hydrogen peroxide (R03222, EC 1.3.3.4). Catalysed by protoporphyrinogen/coproporphyrinogen III oxidase: HEMG (MICPUCDRAFT_35610).
10) Protoporphyrin => Heme. Protoporphyrin + Fe2+ <=> Heme + 2 H+ (R00310, EC 4.98.1.1). Catalysed by protoporphyrin/coproporphyrin ferrochelatase: HEMH (MICPUCDRAFT_51216).

Reaction sequence 2 (genes listed for only part of it):
1) L-Glutamyl-tRNA(Glu) => (S)-4-Amino-5-oxopentanoate. Reaction R04109 (HEMA), as in step 2 of reaction sequence 1.
2) (S)-4-Amino-5-oxopentanoate => 5-Aminolevulinate. Reaction R02272 (HEML), as in step 3 of reaction sequence 1.
3) 5-Aminolevulinate => Porphobilinogen. Reaction R00036 (HEMB), as in step 4 of reaction sequence 1.
4) Porphobilinogen => Hydroxymethylbilane. Reaction R00084 (HEMC), as in step 5 of reaction sequence 1.
5) Hydroxymethylbilane => Uroporphyrinogen III. Reaction R03165 (HEMD), as in step 6 of reaction sequence 1.
6) Uroporphyrinogen III => Coproporphyrinogen III. Reaction R03197 (HEME2, HEME1, HEME4), as in step 7 of reaction sequence 1.
7) Coproporphyrinogen III => Coproporphyrin III. Coproporphyrinogen III + 3 Oxygen <=> Coproporphyrin III + 3 Hydrogen peroxide (R04178, EC 1.3.3.15). Catalysed by protoporphyrinogen/coproporphyrinogen III oxidase: HEMG.
8) Coproporphyrin III => Fe-coproporphyrin III. Fe-coproporphyrin III + 2 H+ <=> Coproporphyrin III + Fe2+ (R11329, EC 4.99.1.9). Catalysed by protoporphyrin/coproporphyrin ferrochelatase: HEMH.
9) Fe-coproporphyrin III => Heme. Reaction R11522. No gene is listed for this step.

Reaction sequence 3 (genes listed for only part of it):
1) L-Glutamyl-tRNA(Glu) => (S)-4-Amino-5-oxopentanoate. Reaction R04109 (HEMA), as in step 2 of reaction sequence 1.
2) (S)-4-Amino-5-oxopentanoate => 5-Aminolevulinate. Reaction R02272 (HEML), as in step 3 of reaction sequence 1.
3) 5-Aminolevulinate => Porphobilinogen. Reaction R00036 (HEMB), as in step 4 of reaction sequence 1.
4) Porphobilinogen => Hydroxymethylbilane. Reaction R00084 (HEMC), as in step 5 of reaction sequence 1.
5) Hydroxymethylbilane => Uroporphyrinogen III. Reaction R03165 (HEMD), as in step 6 of reaction sequence 1.
6) Uroporphyrinogen III => Precorrin 2. 2 S-Adenosyl-L-methionine + Uroporphyrinogen III <=> 2 S-Adenosyl-L-homocysteine + Precorrin 2 (R03194, EC 2.1.1.107). Catalysed by uroporphyrin-III C-methyltransferase: UPM1 (MICPUCDRAFT_22906).
7) Precorrin 2 => Sirohydrochlorin. Reaction R03947. No gene is listed for this step.
8) Sirohydrochlorin => Siroheme. Siroheme + 2 H+ <=> Fe2+ + Sirohydrochlorin (R02864, EC 4.99.1.4). Catalysed by sirohydrochlorin ferrochelatase: MICPUCDRAFT_11758.

Further reactions:
Cob(II)yrinate a,c diamide => Adenosyl cobyrinate a,c diamide. 2 ATP + 2 Cob(II)yrinate a,c diamide + [Reduced NADPH---hemoprotein reductase] <=> 2 Triphosphate + 2 Adenosyl cobyrinate a,c diamide + [Oxidized NADPH---hemoprotein reductase] (R12184, EC 2.5.1.17). Catalysed by cob(I)alamin adenosyltransferase: MICPUCDRAFT_22951.
Cob(I)yrinate a,c diamide => Adenosyl cobyrinate a,c diamide. Cob(I)yrinate a,c diamide + ATP <=> Adenosyl cobyrinate a,c diamide + Triphosphate (R05220, EC 2.5.1.17). Catalysed by cob(I)alamin adenosyltransferase: MICPUCDRAFT_22951.
Uroporphyrinogen I => Coproporphyrinogen I. Uroporphyrinogen I <=> Coproporphyrinogen I + 4 CO2 (R04972, EC 4.1.1.37). Catalysed by uroporphyrinogen decarboxylase: HEME2, HEME1, HEME4.
Protoporphyrin => Magnesium protoporphyrin. ATP + Protoporphyrin + Magnesium cation + H2O <=> ADP + Orthophosphate + Magnesium protoporphyrin + 2 H+ (R03877, EC 6.6.1.1). Catalysed by magnesium chelatase subunit H: CHLH2 (MICPUCDRAFT_16188), CHLH1 (MICPUCDRAFT_26233); magnesium chelatase subunit D: MICPUCDRAFT_17386, CHLD1 (MICPUCDRAFT_18092); magnesium chelatase subunit I: CHLL2 (MICPUCDRAFT_22176), CHLL1 (MICPUCDRAFT_49430).
Magnesium protoporphyrin => Magnesium protoporphyrin monomethyl ester. S-Adenosyl-L-methionine + Magnesium protoporphyrin <=> S-Adenosyl-L-homocysteine + Magnesium protoporphyrin monomethyl ester (R04237, EC 2.1.1.11). Catalysed by magnesium-protoporphyrin O-methyltransferase: CHLM (MICPUCDRAFT_57377).
Magnesium protoporphyrin monomethyl ester => 13(1)-Hydroxy-magnesium-protoporphyrin IX 13-monomethyl ester. Magnesium protoporphyrin monomethyl ester + NADPH + H+ + Oxygen <=> 13(1)-Hydroxy-magnesium-protoporphyrin IX 13-monomethyl ester + NADP+ + H2O (R06265, EC 1.14.13.81). Catalysed by magnesium-protoporphyrin IX monomethyl ester (oxidative) cyclase: MICPUCDRAFT_49742.
13(1)-Hydroxy-magnesium-protoporphyrin IX 13-monomethyl ester => 13(1)-Oxo-magnesium-protoporphyrin IX 13-monomethyl ester. 13(1)-Hydroxy-magnesium-protoporphyrin IX 13-monomethyl ester + NADPH + H+ + Oxygen <=> 13(1)-Oxo-magnesium-protoporphyrin IX 13-monomethyl ester + NADP+ + 2 H2O (R06266, EC 1.14.13.81). Catalysed by magnesium-protoporphyrin IX monomethyl ester (oxidative) cyclase: MICPUCDRAFT_49742.
13(1)-Oxo-magnesium-protoporphyrin IX 13-monomethyl ester => Divinylprotochlorophyllide. 13(1)-Oxo-magnesium-protoporphyrin IX 13-monomethyl ester + NADPH + H+ + Oxygen <=> Divinylprotochlorophyllide + NADP+ + 2 H2O (R06267, EC 1.14.13.81). Catalysed by magnesium-protoporphyrin IX monomethyl ester (oxidative) cyclase: MICPUCDRAFT_49742.
Protochlorophyllide => Chlorophyllide. Chlorophyllide + NADP+ <=> Protochlorophyllide + NADPH + H+ (R03845, EC 1.3.1.33). Catalysed by protochlorophyllide reductase: PORB/C (MICPUCDRAFT_17564), PORA (MICPUCDRAFT_33005).
Chlorophyllide => Chlorophyll a. Chlorophyllide + Phytyl diphosphate <=> Chlorophyll a + Diphosphate (R06284, EC 2.5.1.62). Catalysed by chlorophyll/bacteriochlorophyll a synthase: CHLG (MICPUCDRAFT_33362).
Chlorophyllide => 7(1)-Hydroxychlorophyllide a. Chlorophyllide + Oxygen + NADPH + H+ <=> 7(1)-Hydroxychlorophyllide a + H2O + NADP+ (R08203, EC 1.14.13.122). Catalysed by chlorophyllide a oxygenase: CAO (MICPUCDRAFT_60555).
7(1)-Hydroxychlorophyllide a => Chlorophyllide b. 7(1)-Hydroxychlorophyllide a + Oxygen + NADPH + H+ <=> Chlorophyllide b + 2 H2O + NADP+ (R08204, EC 1.14.13.122). Catalysed by chlorophyllide a oxygenase: CAO.
Chlorophyllide b => 7(1)-Hydroxychlorophyllide a. 7(1)-Hydroxychlorophyllide a + NAD+ <=> Chlorophyllide b + NADH + H+ (R08914, EC 1.1.1.294). Catalysed by chlorophyll(ide) b reductase: MICPUCDRAFT_5073.
Chlorophyllide => Pheophorbide a. Chlorophyllide + 2 H+ <=> Pheophorbide a + Magnesium cation (R09033, EC 4.99.1.10). Catalysed by magnesium dechelatase: MICPUCDRAFT_48109.
Bacteriochlorophyllide b => Geranylgeranyl bacteriochlorophyllide b. Bacteriochlorophyllide b + Geranylgeranyl diphosphate <=> Geranylgeranyl bacteriochlorophyllide b + Diphosphate (R11517, EC 2.5.1.133). Catalysed by chlorophyll/bacteriochlorophyll a synthase: CHLG.
Geranylgeranyl bacteriochlorophyllide b => Bacteriochlorophyll b. Geranylgeranyl bacteriochlorophyllide b + 3 NADPH + 3 H+ <=> Bacteriochlorophyll b + 3 NADP+ (R11518, EC 1.3.1.111). Catalysed by geranylgeranyl diphosphate/geranylgeranyl-bacteriochlorophyllide a reductase: MICPUCDRAFT_49640.
Bacteriochlorophyllide a => Geranylgeranyl bacteriochlorophyllide a. Geranylgeranyl diphosphate + Bacteriochlorophyllide a <=> Geranylgeranyl bacteriochlorophyllide a + Diphosphate (R11514, EC 2.5.1.133). Catalysed by chlorophyll/bacteriochlorophyll a synthase: CHLG.
Geranylgeranyl bacteriochlorophyllide a => Bacteriochlorophyll a. Bacteriochlorophyll a + 3 NADP+ <=> Geranylgeranyl bacteriochlorophyllide a + 3 NADPH + 3 H+ (R11226, EC 1.3.1.111). Catalysed by geranylgeranyl diphosphate/geranylgeranyl-bacteriochlorophyllide a reductase: MICPUCDRAFT_49640.
Chlorophyllide b => 7(1)-Hydroxychlorophyllide a. 7(1)-Hydroxychlorophyllide a + NADP+ <=> Chlorophyllide b + NADPH + H+ (R08915, EC 1.1.1.294). Catalysed by chlorophyll(ide) b reductase: MICPUCDRAFT_5073.
Chlorophyllide b => Chlorophyll b. Chlorophyllide b + Phytyl diphosphate <=> Chlorophyll b + Diphosphate (R09067, EC 2.5.1.62). Catalysed by chlorophyll/bacteriochlorophyll a synthase: CHLG.
Chlorophyll b => 7(1)-Hydroxychlorophyll a. 7(1)-Hydroxychlorophyll a + NAD+ <=> Chlorophyll b + NADH + H+ (R09069, EC 1.1.1.294). Catalysed by chlorophyll(ide) b reductase: MICPUCDRAFT_5073.
7(1)-Hydroxychlorophyll a => Chlorophyll a. 7(1)-Hydroxychlorophyll a + 2 Reduced ferredoxin + 2 H+ <=> Chlorophyll a + 2 Oxidized ferredoxin + H2O (R09071, EC 1.17.7.2). Catalysed by 7-hydroxymethyl chlorophyll a reductase: MICPUCDRAFT_13041.
Chlorophyll a => Pheophytin a. Chlorophyll a + 2 H+ <=> Pheophytin a + Magnesium cation (R08584, EC 4.99.1.10). Catalysed by magnesium dechelatase: MICPUCDRAFT_48109.
Chlorophyll b => 7(1)-Hydroxychlorophyll a. 7(1)-Hydroxychlorophyll a + NADP+ <=> Chlorophyll b + NADPH + H+ (R09070, EC 1.1.1.294). Catalysed by chlorophyll(ide) b reductase: MICPUCDRAFT_5073.
Divinylprotochlorophyllide => Divinyl chlorophyllide a. Divinyl chlorophyllide a + NADP+ <=> Divinylprotochlorophyllide + NADPH + H+ (R06286, EC 1.3.1.33). Catalysed by protochlorophyllide reductase: PORB/C, PORA.
Divinyl chlorophyllide a => Chlorophyllide. Divinyl chlorophyllide a + NADPH + H+ <=> Chlorophyllide + NADP+ (R06272, EC 1.3.1.75). Catalysed by divinyl chlorophyllide a 8-vinyl-reductase: DVR (MICPUCDRAFT_40801).
Divinylprotochlorophyllide => Protochlorophyllide. Divinylprotochlorophyllide + NADPH + H+ <=> Protochlorophyllide + NADP+ (R06896, EC 1.3.1.75). Catalysed by divinyl chlorophyllide a 8-vinyl-reductase: DVR.
Fe2+ => Fe3+. Oxygen + 4 Fe2+ + 4 H+ <=> 4 Fe3+ + 2 H2O (R00078, EC 1.16.3.1). Catalysed by ferritin heavy chain: FTN (MICPUCDRAFT_49734); frataxin: MICPUCDRAFT_9181.
Heme => Cytochrome c. Cytochrome c <=> Apocytochrome c + Heme (R02480, EC 4.4.1.17). Catalysed by cytochrome c heme-lyase: MICPUCDRAFT_5948, MICPUCDRAFT_6472.
Heme => Heme O. Heme + H2O + trans,trans-Farnesyl diphosphate <=> Heme O + Diphosphate (R07411, EC 2.5.1.141). Catalysed by heme o synthase: MICPUCDRAFT_34718.
Heme O => Heme A. Heme O + H2O + 2 Acceptor <=> Heme A + 2 Reduced acceptor (R07412, EC 1.17.99.9). Catalysed by heme a synthase: MICPUCDRAFT_3013.
Heme => Biliverdin + Fe2+. Heme + 6 Reduced ferredoxin + 3 Oxygen + 6 H+ <=> Biliverdin + Fe2+ + CO + 6 Oxidized ferredoxin + 3 H2O (R11579, EC 1.14.15.20). Catalysed by heme oxygenase (biliverdin-producing, ferredoxin): HY1 (MICPUCDRAFT_46050).
Cob(I)alamin => Cobamide coenzyme. ATP + Cob(I)alamin <=> Triphosphate + Cobamide coenzyme (R01492, EC 2.5.1.17). Catalysed by cob(I)alamin adenosyltransferase: MICPUCDRAFT_22951.
Cobinamide => Adenosyl cobinamide. ATP + Cobinamide <=> Triphosphate + Adenosyl cobinamide (R07268, EC 2.5.1.17). Catalysed by cob(I)alamin adenosyltransferase: MICPUCDRAFT_22951.

Name of this pathway: Porphyrin metabolism - Micromonas pusilla
KEGG pathway mpp00860
Class: Metabolism > Metabolism of cofactors and vitamins

Modules complete in this genome:
Heme biosynthesis, plants and bacteria, glutamate => heme (M00121)
